Generation of precursor metabolites and energy

Organism: Cannabis sativa subsp. indica
Source: Plant Reactome R-CSK-2961031; GO: generation of precursor metabolites and energy (GO:0006091)

Inferred computationally, by protein orthology, from the curated rice pathway; names of forms and residue numbers follow that pathway's proteins.

Part of: Metabolism and regulation
Child pathways:
- Mitochondrial pyruvate metabolism
- TCA cycle (plant)

Participating genes (sub-pathways included) (17): PK00060.1, PK03151.1, PK03603.1, PK04921.1, PK05486.1, PK06457.1, PK06549.1, PK09465.1, PK09570.1, PK12538.1, PK13601.1, PK13968.1, PK15360.1, PK23303.1, PK23901.1, PK25392.1, PK28678.1